IMP biosynthesis via de novo pathway in Butyrivibrio fibrisolvens

Class: Purine metabolism. Proteins placed by automatic annotation (unreviewed entries).

Sub-pathway: N(1)-(5-phospho-D-ribosyl)glycinamide from 5-phospho-alpha-D-ribose 1-diphosphate
Step 1 of 2: amidophosphoribosyltransferase (EC 2.4.2.14). Genes: purF (CPT75_06990, A0A317FYV1), CPT75_09725 (A0A317G033)
  5-phospho-beta-D-ribosylamine + L-glutamate + diphosphate = 5-phospho-alpha-D-ribose 1-diphosphate + L-glutamine + H2O [RHEA:14905]
Step 2 of 2: phosphoribosylamine--glycine ligase (EC 6.3.4.13). Genes: purD (CPT75_09935, A0A317G066)
  5-phospho-beta-D-ribosylamine + glycine + ATP = N(1)-(5-phospho-beta-D-ribosyl)glycinamide + ADP + phosphate + H(+) [RHEA:17453]

Sub-pathway: N(2)-formyl-N(1)-(5-phospho-D-ribosyl)glycinamide from N(1)-(5-phospho-D-ribosyl)glycinamide (10-formyl THF route)
Step 1 of 1: phosphoribosylglycinamide formyltransferase 1 (EC 2.1.2.2). Genes: purN (CPT75_09930, A0A317G028)
  N(1)-(5-phospho-beta-D-ribosyl)glycinamide + (6R)-10-formyltetrahydrofolate = N(2)-formyl-N(1)-(5-phospho-beta-D-ribosyl)glycinamide + (6S)-5,6,7,8-tetrahydrofolate + H(+) [RHEA:15053]

Sub-pathway: 5-amino-1-(5-phospho-D-ribosyl)imidazole from N(2)-formyl-N(1)-(5-phospho-D-ribosyl)glycinamide
Step 2 of 2: phosphoribosylformylglycinamidine cyclo-ligase (EC 6.3.3.1). Genes: purM (CPT75_09925, A0A317G960)
  2-formamido-N(1)-(5-O-phospho-beta-D-ribosyl)acetamidine + ATP = 5-amino-1-(5-phospho-beta-D-ribosyl)imidazole + ADP + phosphate + H(+) [RHEA:23032]

Sub-pathway: 5-amino-1-(5-phospho-D-ribosyl)imidazole-4-carboxylate from 5-amino-1-(5-phospho-D-ribosyl)imidazole (N5-CAIR route)
Step 2 of 2: 5-(carboxyamino)imidazole ribonucleotide mutase (EC 5.4.99.18). Genes: purE (CPT75_09920, A0A1H9PMI7)
  5-carboxyamino-1-(5-phospho-D-ribosyl)imidazole + H(+) = 5-amino-1-(5-phospho-D-ribosyl)imidazole-4-carboxylate [RHEA:13193]

Sub-pathway: 5-amino-1-(5-phospho-D-ribosyl)imidazole-4-carboxamide from 5-amino-1-(5-phospho-D-ribosyl)imidazole-4-carboxylate
Step 1 of 2: phosphoribosylaminoimidazolesuccinocarboxamide synthase (EC 6.3.2.6). Genes: purC (CPT75_09740, A0A317G0B8)
  5-amino-1-(5-phospho-D-ribosyl)imidazole-4-carboxylate + L-aspartate + ATP = (2S)-2-[5-amino-1-(5-phospho-beta-D-ribosyl)imidazole-4-carboxamido]succinate + ADP + phosphate + 2 H(+) [RHEA:22628]
Step 2 of 2: adenylosuccinate lyase (EC 4.3.2.2). Genes: CPT75_19375 (A0A317G9A8)
  N(6)-(1,2-dicarboxyethyl)-AMP = fumarate + AMP [RHEA:16853]
  (2S)-2-[5-amino-1-(5-phospho-beta-D-ribosyl)imidazole-4-carboxamido]succinate = 5-amino-1-(5-phospho-beta-D-ribosyl)imidazole-4-carboxamide + fumarate [RHEA:23920]
